Path2Models BMID000000141163: Biosynthesis of unsaturated fatty acids
Organism: Serratia plymuthica (strain AS9)
9 reactions and 21 genes.
The model assigns no subsystems; reactions are grouped by the KEGG pathway of their KEGG reaction, so a group may be only a fragment of its pathway. Arrows are two-way because the pipeline did not curate directions.

1. R07764, EC 4.2.1.134
   H2O + (2E)-Octadecenoyl-[acp] <=> 3-Hydroxyoctadecanoyl-[acp]  (intracellular)
   Genes: fabZ
   KEGG R07764

2. R07763, EC 1.1.1.100
   H(+) + 3-Oxostearoyl-[acp] + NADPH <=> 3-Hydroxyoctadecanoyl-[acp] + NADP(+)  (intracellular)
   Genes: SERAS9_RS00425 or SERAS9_RS02855 or SERAS9_RS02950 or SERAS9_RS04240 or SERAS9_RS07010 or fabG or SERAS9_RS19565 or SERAS9_RS22680
   KEGG R07763

3. R07759, EC 1.1.1.-, 1.1.1.211, 1.1.1.330
   H(+) + 3-oxooctadecanoyl-CoA(4-) + NADPH <=> 3-hydroxyoctadecanoyl-CoA(4-) + NADP(+)  (intracellular)
   Genes: SERAS9_RS00425 or SERAS9_RS02855 or SERAS9_RS02950 or SERAS9_RS04240 or SERAS9_RS07010 or fabG or SERAS9_RS19565 or SERAS9_RS22680
   KEGG R07759

4. R07762, EC 2.3.1.179, 2.3.1.199, 2.3.1.41
   CO(2) + 3-Oxostearoyl-[acp] + holo-[acyl-carrier protein] <=> carboxyacetyl-[acyl-carrier protein] + palmitoyl-[acyl-carrier protein]  (intracellular)
   Genes: SERAS9_RS04245 or fabF or fabF or SERAS9_RS20225 or SERAS9_RS04230 or fabB
   KEGG R07762

5. R07951, EC 4.2.1.-
   H2O + (2E,6Z,9Z,12Z,15Z,18Z)-Tetracosahexa-2,6,9,12,15,18-enoyl-CoA <=> (6Z,9Z,12Z,15Z,18Z)-3-Hydroxytetracosapenta-6,9,12,15,18-enoyl-CoA  (intracellular)
   Genes: fadB or fadJ
   KEGG R07951

6. Palmitoyl-CoA hydrolase, EC 3.1.2.2, 3.1.2.22
   H2O + palmitoyl-CoA <=> H(+) + palmitate + CoA  (intracellular)
   Genes: yciA or tesB or tesA or SERAS9_RS03475 or fadD
   KEGG R01274

7. Stearoyl-CoA hydrolase, EC 3.1.2.2, 3.1.2.20
   H2O + stearoyl-CoA(4-) <=> H(+) + CoA + stearate  (intracellular)
   Genes: tesB or tesA
   KEGG R08174

8. Oleoyl-CoA hydrolase, EC 3.1.2.-, 3.1.2.2, 3.1.2.20
   H2O + oleoyl-CoA(4-) <=> H(+) + CoA + oleate  (intracellular)
   Genes: tesB or tesA
   KEGG R08176

9. R07935, EC 4.2.1.-, 4.2.1.74
   H2O + (2E,6Z,9Z,12Z,15Z,18Z,21Z)-Tetracosahepta-2,6,9,12,15,18,21-enoyl- CoA <=> (6Z,9Z,12Z,15Z,18Z,21Z)-3-Hydroxytetracosahexa-6,9,12,15,18,21- enoyl-CoA  (intracellular)
   Genes: fadB or fadJ
   KEGG R07935

Genes: fabZ, SERAS9_RS04245, fabF, SERAS9_RS20225, SERAS9_RS04230, fabB, SERAS9_RS00425, SERAS9_RS02855, SERAS9_RS02950, SERAS9_RS04240, SERAS9_RS07010, fabG, SERAS9_RS19565, SERAS9_RS22680, fadB, fadJ, yciA, tesB, tesA, SERAS9_RS03475, fadD